One subsystem of AGORA2 Bacillus pseudomycoides Rock1 4, a genome-scale metabolic model of Bacillus pseudomycoides Rock1 4, version 2.01: 5 reactions and 11 genes.

- ATP + proton + Propionate → Propinol adenylate + Diphosphate in the cytosol. Propanoate:CoA ligase (AMP-forming) irreversible, encoded by Bacillus_pseudomycoides_Rock1_4__.RAST.CDS.4080.
- Propinol adenylate + Coenzyme A ⇌ AMP + proton + Propanoyl-CoA in the cytosol. Propinol Adenylate:Coa Ligase (AMP-Forming) Ec:6.2.1.17 Ec:6.2.1.1, encoded by Bacillus_pseudomycoides_Rock1_4__.RAST.CDS.4080. MetaNetX MNXR5630.
- ATP + D-glycerate → 3-Phospho-D-glycerate + ADP + proton in the cytosol. ATP:(R)-Glycerate 3-Phosphotransferase Ec:2.7.1.31, encoded by Bacillus_pseudomycoides_Rock1_4__.RAST.CDS.2022 or Bacillus_pseudomycoides_Rock1_4__.RAST.CDS.2243 or Bacillus_pseudomycoides_Rock1_4__.RAST.CDS.2773 or Bacillus_pseudomycoides_Rock1_4__.RAST.CDS.1246 or Bacillus_pseudomycoides_Rock1_4__.RAST.CDS.290 or Bacillus_pseudomycoides_Rock1_4__.RAST.CDS.327 or Bacillus_pseudomycoides_Rock1_4__.RAST.CDS.697 or Bacillus_pseudomycoides_Rock1_4__.RAST.CDS.164 or Bacillus_pseudomycoides_Rock1_4__.RAST.CDS.4561. MetaNetX MNXR2756.
- Isocitrate + Nicotinamide adenine dinucleotide phosphate ⇌ oxalatosuccinate(3-) + proton + Nicotinamide adenine dinucleotide phosphate - reduced in the cytosol. Isocitrate:NADP+ Oxidoreductase (Decarboxylating) Ec:1.1.1.42, encoded by Bacillus_pseudomycoides_Rock1_4__.RAST.CDS.3990. KEGG R01899; MetaNetX MNXR105340.
- oxalatosuccinate(3-) + proton → 2-Oxoglutarate + Carbon dioxide in the cytosol. Oxalosuccinate:NADP+ Oxidoreductase (Decarboxylating) Ec:1.1.1.42, encoded by Bacillus_pseudomycoides_Rock1_4__.RAST.CDS.3990. KEGG R00268; MetaNetX MNXR105305.

Genes: Bacillus_pseudomycoides_Rock1_4__.RAST.CDS.3990, Bacillus_pseudomycoides_Rock1_4__.RAST.CDS.4080, Bacillus_pseudomycoides_Rock1_4__.RAST.CDS.2022, Bacillus_pseudomycoides_Rock1_4__.RAST.CDS.2243, Bacillus_pseudomycoides_Rock1_4__.RAST.CDS.2773, Bacillus_pseudomycoides_Rock1_4__.RAST.CDS.1246, Bacillus_pseudomycoides_Rock1_4__.RAST.CDS.290, Bacillus_pseudomycoides_Rock1_4__.RAST.CDS.327, Bacillus_pseudomycoides_Rock1_4__.RAST.CDS.697, Bacillus_pseudomycoides_Rock1_4__.RAST.CDS.164, Bacillus_pseudomycoides_Rock1_4__.RAST.CDS.4561

Subsystem: Unassigned